One subsystem of Path2Models BMID000000142117, a genome-scale metabolic model of Plasmodium cynomolgi strain B: 1 reaction and 1 gene.
The model assigns no subsystems; reactions are grouped by the KEGG pathway of their KEGG reaction, so a group may be only a fragment of its pathway. Arrows are two-way because the pipeline did not curate directions.

reaction | equation | compartment | EC | gene rule | PMID
Acetyl-CoA:carbon-dioxide ligase (ADP-forming) | H(+) + malonyl-CoA(5-) + ADP + phosphate <-> acetyl-CoA(4-) + ATP + bicarbonate | intracellular | 6.4.1.2 | PCYB_124540 | -

Subsystem: Tetracycline biosynthesis